Organism: Homo sapiens

Components:
- MSC (Musculin, UniProt O60682)
- PCMT1 (Protein-L-isoaspartate(D-aspartate) O-methyltransferase, UniProt P22061)
- ERP29 (Endoplasmic reticulum resident protein 29, UniProt P30040)
- TLR1 (Toll-like receptor 1, UniProt Q15399)
- ALDH16A1 (Aldehyde dehydrogenase family 16 member A1, UniProt Q8IZ83)
- DPEP3 (Dipeptidase 3, UniProt Q9H4B8)
- TLR6 (Toll-like receptor 6, UniProt Q9Y2C9)
- DERA (Deoxyribose-phosphate aldolase, UniProt Q9Y315)

hu.MAP: huMAP3_13848.1
Evidence: machine learning method evidence used in automatic assertion (ECO:0008004)

Complex: Predicted complex ALDH16A1-DERA-DPEP3-ERP29 and others
Complex Portal accession: CPX-20072